RNF114: predicted functional interactions
Reactome functional interaction network. Organism: Homo sapiens.

- RNF114 has a predicted functional interaction (classifier score) with RNF38 (0.91), UBE2E3 (0.91), UBE2H (0.91), UBE2K (0.91).